A KEGG organism pathway
Organism: Acetobacter oryzifermentans (Prokaryotes > Bacteria > Alphaproteobacteria > Acetobacter)
The steps and any description are KEGG's general ones. This genome's genes are matched to them by orthology.
Only part of this genome's gene assignments is listed here.

Reactions:
- 3-Chloro-2-methyldienelactone => 3-Chloro-2-methylmaleylacetate. 3-Chloro-2-methyldienelactone + H2O <=> 3-Chloro-2-methylmaleylacetate (R09220, EC 3.1.1.45). Catalysed by carboxymethylenebutenolidase: WG31_09505.
- 2-Chloro-5-methyl-cis-dienelactone => 2-Chloro-5-methylmaleylacetate. 2-Chloro-5-methyl-cis-dienelactone + H2O <=> 2-Chloro-5-methylmaleylacetate (R09222, EC 3.1.1.45). Catalysed by carboxymethylenebutenolidase: WG31_09505.

The pathway described above: Toluene degradation - Acetobacter oryzifermentans
KEGG pathway asv00623
Class: Metabolism > Xenobiotics biodegradation and metabolism
